3',5'-cyclic AMP degradation in Pan paniscus

Class: Purine metabolism. Proteins placed by automatic annotation (unreviewed entries).

Sub-pathway: AMP from 3',5'-cyclic AMP
Step 1 of 1: 3',5'-cyclic-AMP phosphodiesterase (EC 3.1.4.53). Genes: ENSPPAG00000032992.1 (A0A2R9AQF7), ENSPPAG00000033320.1 (A0A2R9AS96), ENSPPAG00000037153.1 (A0A2R9BFR9), ENSPPAG00000041704.1 (A0A2R9C849), ENSPPAG00000043851.1 (A0A2R9CKT7)
  3',5'-cyclic AMP + H2O = AMP + H(+) [RHEA:25277]

Not placed at a step:
Other members. Genes: ENSPPAG00000037153.1 (A0A2R9BFT7), ENSPPAG00000043724.1 (A0A2R9CK03)
